Organism: Dictyoglomus turgidum DSM 6724. Proteins placed by automatic annotation (unreviewed entries).

Member: 6-carboxytetrahydropterin synthase (EC 4.1.2.50). Genes: Dtur_0614 (B8DZG9)
  7,8-dihydroneopterin 3'-triphosphate + H2O = 6-carboxy-5,6,7,8-tetrahydropterin + triphosphate + acetaldehyde + 2 H(+) [RHEA:27966]

Pathway: 7-cyano-7-deazaguanine biosynthesis (purine metabolism) in Dictyoglomus turgidum DSM 6724.
